Transport, Inner Membrane in Desulfocapsa sulfexigens DSM 10523
Subsystem of EMBL GEMs Desulfocapsa sulfexigens DSM 10523, a genome-scale metabolic model of Desulfocapsa sulfexigens DSM 10523. It holds 105 reactions and 42 genes.
The model file names no subsystems; reactions are grouped by the subsystem or pathway that their identifiers have in BiGG, VMH, KEGG or MetaCyc, so a group may be only a fragment of its pathway.

reaction | equation | compartment | EC | gene rule | PMID
1,2 diacylglycerol transport via flipping (periplasm to cytoplasm, n-C14:0) | 1,2-Diacyl-sn-glycerol (ditetradecanoyl, n-C14:0) [periplasm] => 1,2-Diacyl-sn-glycerol (ditetradecanoyl, n-C14:0) [cytosol] | several | - | - | -
1,2 diacylglycerol transport via flipping (periplasm to cytoplasm, n-C16:1) | 1,2-Diacyl-sn-glycerol (dihexadec-9-enoyl, n-C16:1) [periplasm] => 1,2-Diacyl-sn-glycerol (dihexadec-9-enoyl, n-C16:1) [cytosol] | several | - | - | -
1,2 diacylglycerol transport via flipping (periplasm to cytoplasm, n-C18:0) | 1,2-Diacyl-sn-glycerol (dioctadecanoyl, n-C18:0) [periplasm] => 1,2-Diacyl-sn-glycerol (dioctadecanoyl, n-C18:0) [cytosol] | several | - | - | -
1,2 diacylglycerol transport via flipping (periplasm to cytoplasm, n-C18:1) | 1,2-Diacyl-sn-glycerol (dioctadec-11-enoyl, n-C18:1) [periplasm] => 1,2-Diacyl-sn-glycerol (dioctadec-11-enoyl, n-C18:1) [cytosol] | several | - | - | -
2,3-diaminopropionate transport in via proton symport | 2,3-diaminopropionate [periplasm] + H+ [periplasm] => 2,3-diaminopropionate [cytosol] + H+ [cytosol] | several | - | - | -
2-Acyl-sn-glycero-3-phosphoethanolamine (n-C12:0) transporter via facilitated diffusion (periplasm) | 2-Acyl-sn-glycero-3-phosphoethanolamine (n-C12:0) [periplasm] => 2-Acyl-sn-glycero-3-phosphoethanolamine (n-C12:0) [cytosol] | several | - | - | -
2-Acyl-sn-glycero-3-phosphoglycerol (n-C14:1) transporter via facilitated diffusion (periplasm) | 2-Acyl-sn-glycero-3-phosphoglycerol (n-C14:1) [periplasm] => 2-Acyl-sn-glycero-3-phosphoglycerol (n-C14:1) [cytosol] | several | - | - | -
H+/Isovalerate symport (periplasm) | H+ [periplasm] + 3-Methylbutanoic acid [periplasm] => H+ [cytosol] + 3-Methylbutanoic acid [cytosol] | several | - | WP_015403948.1 | -
Na+/Isovalerate symport (periplasm) | Sodium [periplasm] + 3-Methylbutanoic acid [periplasm] => Sodium [cytosol] + 3-Methylbutanoic acid [cytosol] | several | - | WP_015403948.1 | -
3OXOADPt LPAREN pp RPAREN | H+ [periplasm] + 3-Oxoadipate [periplasm] <=> H+ [cytosol] + 3-Oxoadipate [cytosol] | several | - | - | -
Acetate reversible transport via proton symport (periplasm) | Acetate [periplasm] + H+ [periplasm] <=> Acetate [cytosol] + H+ [cytosol] | several | - | WP_015403948.1 | -
Na+/Acetate symport (periplasm) | Acetate [periplasm] + Sodium [periplasm] <=> Acetate [cytosol] + Sodium [cytosol] | several | - | WP_015403948.1 | -
Adenine transport via proton symport (reversible) (periplasm) | Adenine [periplasm] + H+ [periplasm] <=> Adenine [cytosol] + H+ [cytosol] | several | - | WP_015403567.1 | -
L-alanine transport via ABC system (periplasm) | ATP [cytosol] + H2O [cytosol] + L-Alanine [periplasm] => ADP [cytosol] + L-Alanine [cytosol] + H+ [cytosol] + Phosphate [cytosol] | several | - | (WP_015403543.1 and WP_015405451.1 and WP_015405452.1 and WP_015405453.1 and WP_015405454.1) or (WP_015405451.1 and WP_015405452.1 and WP_015405453.1 and WP_015405454.1 and WP_041917100.1) | -
L-arginine transport via ABC system (periplasm) | ATP [cytosol] + H2O [cytosol] + L-Arginine [periplasm] => ADP [cytosol] + L-Arginine [cytosol] + H+ [cytosol] + Phosphate [cytosol] | several | 3.6.3.21 | WP_015403763.1 and WP_015403764.1 and WP_015403765.1 and WP_015403766.1 | -
L-aspartate transport via ABC system (periplasm) | ATP [cytosol] + H2O [cytosol] + L-Aspartate [periplasm] => ADP [cytosol] + L-Aspartate [cytosol] + H+ [cytosol] + Phosphate [cytosol] | several | 3.6.3.21 | WP_015403763.1 and WP_015403764.1 and WP_015403765.1 and WP_015403766.1 | -
Butanol transport via proton symport (periplasm) | H+ [periplasm] + Butanol [periplasm] <=> H+ [cytosol] + Butanol [cytosol] | several | - | - | -
Butyrate transport via proton symport, reversible (periplasm) | Butyrate (n-C4:0) [periplasm] + H+ [periplasm] <=> Butyrate (n-C4:0) [cytosol] + H+ [cytosol] | several | - | WP_015403948.1 | -
Butyrate transport via sodium symport (periplasm) | Butyrate (n-C4:0) [periplasm] + Sodium [periplasm] => Butyrate (n-C4:0) [cytosol] + Sodium [cytosol] | several | - | WP_015403948.1 | -
Calcium transport via ABC system (periplasm) | ATP [cytosol] + H2O [cytosol] + Calcium [periplasm] => ADP [cytosol] + Calcium [cytosol] + H+ [cytosol] + Phosphate [cytosol] | several | 3.6.3.8 | WP_041916445.1 | -
L-Cysteinylglycine (Cys-Gly) transport via ABC system (periplasm) | ATP [cytosol] + H2O [cytosol] + Cys-Gly [periplasm] => ADP [cytosol] + Cys-Gly [cytosol] + H+ [cytosol] + Phosphate [cytosol] | several | - | - | -
CO2 transporter via diffusion (periplasm) | CO2 [periplasm] <=> CO2 [cytosol] | several | - | none (spontaneous) | -
L-carnitine transport via ABC system (periplasm) | ATP [cytosol] + H2O [cytosol] + L-Carnitine [periplasm] => ADP [cytosol] + L-Carnitine [cytosol] + H+ [cytosol] + Phosphate [cytosol] | several | - | WP_015404392.1 and WP_015404393.1 and WP_015404394.1 | -
L-carnitine outward transport (H+ antiport) | L-Carnitine [periplasm] + H+ [periplasm] <=> L-Carnitine [cytosol] + H+ [cytosol] | several | - | WP_015403233.1 | -
D-carnitine transport via ABC system (periplasm) | ATP [cytosol] + H2O [cytosol] + D-Carnitine [periplasm] => ADP [cytosol] + D-Carnitine [cytosol] + H+ [cytosol] + Phosphate [cytosol] | several | - | WP_015404392.1 and WP_015404393.1 and WP_015404394.1 | -
D-carnitine outward transport (H+ antiport) | D-Carnitine [periplasm] + H+ [periplasm] <=> D-Carnitine [cytosol] + H+ [cytosol] | several | - | WP_015403233.1 | -
Crotonobetaine transport via ABC system (periplasm) | ATP [cytosol] + H2O [cytosol] + Crotonobetaine [periplasm] => ADP [cytosol] + Crotonobetaine [cytosol] + H+ [cytosol] + Phosphate [cytosol] | several | - | WP_015404392.1 and WP_015404393.1 and WP_015404394.1 | -
Cronobetaine outward transport (H+ antiport) | Crotonobetaine [periplasm] + H+ [periplasm] <=> Crotonobetaine [cytosol] + H+ [cytosol] | several | - | WP_015403233.1 | -
L-cysteine export via facilitated transport | L-Cysteine [cytosol] => L-Cysteine [periplasm] | several | - | WP_015403683.1 or WP_015403685.1 | -
Ethanol reversible transport via diffusion (periplasm) | Ethanol [periplasm] <=> Ethanol [cytosol] | several | - | none (spontaneous) | -
Formaldehyde transport via diffusion (periplasm) | Formaldehyde [periplasm] <=> Formaldehyde [cytosol] | several | - | none (spontaneous) | -
Iron (II) transport via ABC system (GTP) (periplasm) | GTP [cytosol] + H2O [cytosol] + Fe2+ [periplasm] => Fe2+ [cytosol] + GDP [cytosol] + H+ [cytosol] + Phosphate [cytosol] | several | - | WP_015403865.1 | -
Iron (III) transport via ABC system (GTP) (periplasm) | GTP [cytosol] + H2O [cytosol] + Fe3+ [periplasm] => Fe3+ [cytosol] + GDP [cytosol] + H+ [cytosol] + Phosphate [cytosol] | several | - | WP_015403865.1 | -
Enterochelin transport2 via ABC system periplasm | ATP [cytosol] + Enterochelin [cytosol] + H2O [cytosol] => ADP [cytosol] + H+ [cytosol] + Phosphate [cytosol] + Enterochelin [periplasm] | several | - | WP_015403024.1 | -
Sn-glycerol-3-phosphocholine transport via ABC system (periplasm) | ATP [cytosol] + H2O [cytosol] + Sn-Glycero-3-phosphocholine [periplasm] => ADP [cytosol] + Sn-Glycero-3-phosphocholine [cytosol] + H+ [cytosol] + Phosphate [cytosol] | several | - | - | -
Sn-glycerol-3-phosphoethanolamine transport via ABC system (periplasm) | ATP [cytosol] + H2O [cytosol] + Sn-Glycero-3-phospho-1-inositol [periplasm] => ADP [cytosol] + Sn-Glycero-3-phospho-1-inositol [cytosol] + H+ [cytosol] + Phosphate [cytosol] | several | - | - | -
Sn-glycerol-3-phosphoserine transport via ABC system (periplasm) | ATP [cytosol] + H2O [cytosol] + Glycerophosphoserine [periplasm] => ADP [cytosol] + Glycerophosphoserine [cytosol] + H+ [cytosol] + Phosphate [cytosol] | several | - | - | -
D-galacturonate transport via proton symport, reversible (periplasm) | D-Galacturonate [periplasm] + H+ [periplasm] <=> D-Galacturonate [cytosol] + H+ [cytosol] | several | - | - | -
L-glutamate transport via ABC system (periplasm) | ATP [cytosol] + H2O [cytosol] + L-Glutamate [periplasm] => ADP [cytosol] + L-Glutamate [cytosol] + H+ [cytosol] + Phosphate [cytosol] | several | 3.6.3.21 | WP_015403763.1 and WP_015403764.1 and WP_015403765.1 and WP_015403766.1 | -
Glycine betaine transport via proton symport (periplasm) | Glycine betaine [periplasm] + H+ [periplasm] => Glycine betaine [cytosol] + H+ [cytosol] | several | - | WP_015403233.1 | -
Glycerol-3-phosphate : phosphate antiporter (periplasm) | Phosphate [cytosol] + Glycerol 3-phosphate [periplasm] => Glycerol 3-phosphate [cytosol] + Phosphate [periplasm] | several | - | - | -
Glycerol transport via channel (periplasm) | Glycerol [cytosol] <=> Glycerol [periplasm] | several | - | none (spontaneous) | -
Glutathione export via ABC system (cytoplasm to periplasm) | ATP [cytosol] + Reduced glutathione [cytosol] + H2O [cytosol] => ADP [cytosol] + H+ [cytosol] + Phosphate [cytosol] + Reduced glutathione [periplasm] | several | - | WP_015403025.1 | -
Guanine transport in via proton symport (periplasm) | Guanine [periplasm] + H+ [periplasm] => Guanine [cytosol] + H+ [cytosol] | several | - | WP_015403567.1 | -
H2O transport via diffusion (periplasm) | H2O [periplasm] <=> H2O [cytosol] | several | - | none (spontaneous) | -
Hydrogen transport diffusion (periplasm) | H2 [periplasm] <=> H2 [cytosol] | several | - | none (spontaneous) | -
L-histidine transport via ABC system (periplasm) | ATP [cytosol] + H2O [cytosol] + L-Histidine [periplasm] => ADP [cytosol] + H+ [cytosol] + L-Histidine [cytosol] + Phosphate [cytosol] | several | 3.6.3.21 | WP_015403763.1 and WP_015403764.1 and WP_015403765.1 and WP_015403766.1 | -
Hypoxanthine transport in via proton symport (periplasm) | H+ [periplasm] + Hypoxanthine [periplasm] => H+ [cytosol] + Hypoxanthine [cytosol] | several | - | - | -
L-isoleucine transport via ABC system (periplasm) | ATP [cytosol] + H2O [cytosol] + L-Isoleucine [periplasm] => ADP [cytosol] + H+ [cytosol] + L-Isoleucine [cytosol] + Phosphate [cytosol] | several | - | (WP_015403763.1 and WP_015403764.1 and WP_015403765.1 and WP_015403766.1) or (WP_015402376.1 and WP_015402377.1 and WP_015402378.1 and WP_015402379.1 and WP_015405451.1) or (WP_015403543.1 and WP_015405059.1 and WP_015405452.1 and WP_015405453.1 and WP_015405454.1) or (WP_015403543.1 and WP_015405451.1 and WP_015405452.1 and WP_015405453.1 and WP_015405454.1) or (WP_015405451.1 and WP_015405452.1 and WP_015405453.1 and WP_015405454.1 and WP_041917100.1) | -
KDO(2)-lipid IV A transport via ABC system (periplasm) | ATP [cytosol] + H2O [cytosol] + KDO(2)-lipid IV(A) [cytosol] => ADP [cytosol] + H+ [cytosol] + Phosphate [cytosol] + KDO(2)-lipid IV(A) [periplasm] | several | - | WP_015403025.1 or WP_015404599.1 | -
L-alanyl-L-glutamate transport in via proton symport (periplasm) | L-alanine-L-glutamate [periplasm] + H+ [periplasm] => L-alanine-L-glutamate [cytosol] + H+ [cytosol] | several | - | - | -
L-leucine transport via ABC system (periplasm) | ATP [cytosol] + H2O [cytosol] + L-Leucine [periplasm] => ADP [cytosol] + H+ [cytosol] + L-Leucine [cytosol] + Phosphate [cytosol] | several | - | (WP_015403763.1 and WP_015403764.1 and WP_015403765.1 and WP_015403766.1) or (WP_015405059.1 and WP_015405452.1 and WP_015405453.1 and WP_015405454.1) or (WP_015402376.1 and WP_015402377.1 and WP_015402378.1 and WP_015402379.1 and WP_015405451.1) or (WP_015403543.1 and WP_015405059.1 and WP_015405452.1 and WP_015405453.1 and WP_015405454.1) or (WP_015403543.1 and WP_015405451.1 and WP_015405452.1 and WP_015405453.1 and WP_015405454.1) or (WP_015405451.1 and WP_015405452.1 and WP_015405453.1 and WP_015405454.1 and WP_041917100.1) | -
L-lysine transport out via proton antiport (cytoplasm to periplasm) | L-Lysine [cytosol] + H+ [periplasm] => H+ [cytosol] + L-Lysine [periplasm] | several | - | WP_015402371.1 | -
Methanol reversible transport via diffusion (periplasm) | Methanol [periplasm] <=> Methanol [cytosol] | several | - | none (spontaneous) | -
L-methionine transport via ABC system (periplasm) | ATP [cytosol] + H2O [cytosol] + L-Methionine [periplasm] => ADP [cytosol] + H+ [cytosol] + L-Methionine [cytosol] + Phosphate [cytosol] | several | - | WP_015403763.1 and WP_015403764.1 and WP_015403765.1 and WP_015403766.1 | -
Ammonium transport out via K+ antiport (periplasm) | Potassium [cytosol] + Ammonium [periplasm] => Ammonium [cytosol] + Potassium [periplasm] | several | - | WP_015404020.1 | -
Nitrate transport in via proton symport (periplasm) | H+ [periplasm] + Nitrate [periplasm] => H+ [cytosol] + Nitrate [cytosol] | several | - | - | -
Oxalate:Formate antiporter (periplasm) | Formate [cytosol] + Oxalate [periplasm] <=> Oxalate [cytosol] + Formate [periplasm] | several | - | WP_015404580.1 | -
Phosphatidate transport via ABC system (n-C12:0, periplasm) | ATP [cytosol] + H2O [cytosol] + 1,2-didodecanoyl-sn-glycerol 3-phosphate [cytosol] => ADP [cytosol] + H+ [cytosol] + Phosphate [cytosol] + 1,2-didodecanoyl-sn-glycerol 3-phosphate [periplasm] | several | - | WP_015403025.1 or WP_015404599.1 | -
Phosphatidate transport via ABC system (n-C14:0, periplasm) | ATP [cytosol] + H2O [cytosol] + 1,2-ditetradecanoyl-sn-glycerol 3-phosphate [cytosol] => ADP [cytosol] + H+ [cytosol] + Phosphate [cytosol] + 1,2-ditetradecanoyl-sn-glycerol 3-phosphate [periplasm] | several | - | WP_015403025.1 or WP_015404599.1 | -
Phosphatidate transport via ABC system (n-C14:1, periplasm) | ATP [cytosol] + H2O [cytosol] + 1,2-ditetradec-7-enoyl-sn-glycerol 3-phosphate [cytosol] => ADP [cytosol] + H+ [cytosol] + Phosphate [cytosol] + 1,2-ditetradec-7-enoyl-sn-glycerol 3-phosphate [periplasm] | several | - | WP_015403025.1 or WP_015404599.1 | -
Phosphatidate transport via ABC system (n-C16:0, periplasm) | ATP [cytosol] + H2O [cytosol] + 1,2-dihexadecanoyl-sn-glycerol 3-phosphate [cytosol] => ADP [cytosol] + H+ [cytosol] + Phosphate [cytosol] + 1,2-dihexadecanoyl-sn-glycerol 3-phosphate [periplasm] | several | - | WP_015403025.1 or WP_015404599.1 | -
Phosphatidate transport via ABC system (n-C16:1, periplasm) | ATP [cytosol] + H2O [cytosol] + 1,2-dihexadec-9-enoyl-sn-glycerol 3-phosphate [cytosol] => ADP [cytosol] + H+ [cytosol] + Phosphate [cytosol] + 1,2-dihexadec-9-enoyl-sn-glycerol 3-phosphate [periplasm] | several | - | WP_015403025.1 or WP_015404599.1 | -
Phosphatidate transport via ABC system (n-C18:0, periplasm) | ATP [cytosol] + H2O [cytosol] + 1,2-dioctadecanoyl-sn-glycerol 3-phosphate [cytosol] => ADP [cytosol] + H+ [cytosol] + Phosphate [cytosol] + 1,2-dioctadecanoyl-sn-glycerol 3-phosphate [periplasm] | several | - | WP_015403025.1 or WP_015404599.1 | -
Phosphatidate transport via ABC system (n-C18:1, periplasm) | ATP [cytosol] + H2O [cytosol] + 1,2-dioctadec-11-enoyl-sn-glycerol 3-phosphate [cytosol] => ADP [cytosol] + H+ [cytosol] + Phosphate [cytosol] + 1,2-dioctadec-11-enoyl-sn-glycerol 3-phosphate [periplasm] | several | - | WP_015403025.1 or WP_015404599.1 | -
Phosphatidylethanolamine transport via ABC system (n-C12:0, periplasm) | ATP [cytosol] + H2O [cytosol] + Phosphatidylethanolamine (didodecanoyl, n-C12:0) [cytosol] => ADP [cytosol] + H+ [cytosol] + Phosphate [cytosol] + Phosphatidylethanolamine (didodecanoyl, n-C12:0) [periplasm] | several | - | WP_015402686.1 or WP_015403025.1 or WP_015404599.1 | -
Phosphatidylethanolamine transport via ABC system (n-C14:0, periplasm) | ATP [cytosol] + H2O [cytosol] + Phosphatidylethanolamine (ditetradecanoyl, n-C14:0) [cytosol] => ADP [cytosol] + H+ [cytosol] + Phosphate [cytosol] + Phosphatidylethanolamine (ditetradecanoyl, n-C14:0) [periplasm] | several | - | WP_015403025.1 or WP_015404599.1 | -
Phosphatidylethanolamine transport via ABC system (n-C14:1, periplasm) | ATP [cytosol] + H2O [cytosol] + Phosphatidylethanolamine (ditetradec-7-enoyl, n-C14:1) [cytosol] => ADP [cytosol] + H+ [cytosol] + Phosphate [cytosol] + Phosphatidylethanolamine (ditetradec-7-enoyl, n-C14:1) [periplasm] | several | - | WP_015403025.1 or WP_015404599.1 | -
Phosphatidylethanolamine transport via ABC system (n-C16:0, periplasm) | ATP [cytosol] + H2O [cytosol] + Phosphatidylethanolamine (dihexadecanoyl, n-C16:0) [cytosol] => ADP [cytosol] + H+ [cytosol] + Phosphate [cytosol] + Phosphatidylethanolamine (dihexadecanoyl, n-C16:0) [periplasm] | several | - | WP_015402686.1 or WP_015403025.1 or WP_015404599.1 | -
Phosphatidylethanolamine transport via ABC system (n-C16:1, periplasm) | ATP [cytosol] + H2O [cytosol] + Phosphatidylethanolamine (dihexadec-9enoyl, n-C16:1) [cytosol] => ADP [cytosol] + H+ [cytosol] + Phosphate [cytosol] + Phosphatidylethanolamine (dihexadec-9enoyl, n-C16:1) [periplasm] | several | - | WP_015402686.1 or WP_015403025.1 or WP_015404599.1 | -
Phosphatidylethanolamine transport via ABC system (n-C18:0, periplasm) | ATP [cytosol] + H2O [cytosol] + Phosphatidylethanolamine (dioctadecanoyl, n-C18:0) [cytosol] => ADP [cytosol] + H+ [cytosol] + Phosphate [cytosol] + Phosphatidylethanolamine (dioctadecanoyl, n-C18:0) [periplasm] | several | - | WP_015402686.1 or WP_015403025.1 or WP_015404599.1 | -
Phosphatidylethanolamine transport via ABC system (n-C18:1, periplasm) | ATP [cytosol] + H2O [cytosol] + Phosphatidylethanolamine (dioctadec-11-enoyl, n-C18:1) [cytosol] => ADP [cytosol] + H+ [cytosol] + Phosphate [cytosol] + Phosphatidylethanolamine (dioctadec-11-enoyl, n-C18:1) [periplasm] | several | - | WP_015402686.1 or WP_015403025.1 or WP_015404599.1 | -
Phosphatidylglycerol transport via ABC system (n-C12:0, periplasm) | ATP [cytosol] + H2O [cytosol] + Phosphatidylglycerol (didodecanoyl, n-C12:0) [cytosol] => ADP [cytosol] + H+ [cytosol] + Phosphate [cytosol] + Phosphatidylglycerol (didodecanoyl, n-C12:0) [periplasm] | several | - | WP_015403025.1 or WP_015404599.1 | -
Phosphatidylglycerol transport via ABC system (n-C14:0, periplasm) | ATP [cytosol] + H2O [cytosol] + Phosphatidylglycerol (ditetradecanoyl, n-C14:0) [cytosol] => ADP [cytosol] + H+ [cytosol] + Phosphate [cytosol] + Phosphatidylglycerol (ditetradecanoyl, n-C14:0) [periplasm] | several | - | WP_015403025.1 or WP_015404599.1 | -
Phosphatidylglycerol transport via ABC system (n-C14:1, periplasm) | ATP [cytosol] + H2O [cytosol] + Phosphatidylglycerol (ditetradec-7-enoyl, n-C14:1) [cytosol] => ADP [cytosol] + H+ [cytosol] + Phosphate [cytosol] + Phosphatidylglycerol (ditetradec-7-enoyl, n-C14:1) [periplasm] | several | - | WP_015403025.1 or WP_015404599.1 | -
Phosphatidylglycerol transport via ABC system (n-C16:0, periplasm) | ATP [cytosol] + H2O [cytosol] + Phosphatidylglycerol (dihexadecanoyl, n-C16:0) [cytosol] => ADP [cytosol] + H+ [cytosol] + Phosphate [cytosol] + Phosphatidylglycerol (dihexadecanoyl, n-C16:0) [periplasm] | several | - | WP_015403025.1 or WP_015404599.1 | -
Phosphatidylglycerol transport via ABC system (n-C16:1, periplasm) | ATP [cytosol] + H2O [cytosol] + Phosphatidylglycerol (dihexadec-9-enoyl, n-C16:1) [cytosol] => ADP [cytosol] + H+ [cytosol] + Phosphate [cytosol] + Phosphatidylglycerol (dihexadec-9-enoyl, n-C16:1) [periplasm] | several | - | WP_015403025.1 or WP_015404599.1 | -
Phosphatidylglycerol transport via ABC system (n-C18:0, periplasm) | ATP [cytosol] + H2O [cytosol] + Phosphatidylglycerol (dioctadecanoyl, n-C18:0) [cytosol] => ADP [cytosol] + H+ [cytosol] + Phosphate [cytosol] + Phosphatidylglycerol (dioctadecanoyl, n-C18:0) [periplasm] | several | - | WP_015403025.1 or WP_015404599.1 | -
Phosphatidylglycerol transport via ABC system (n-C18:1, periplasm) | ATP [cytosol] + H2O [cytosol] + Phosphatidylglycerol (dioctadec-11-enoyl, n-C18:1) [cytosol] => ADP [cytosol] + H+ [cytosol] + Phosphate [cytosol] + Phosphatidylglycerol (dioctadec-11-enoyl, n-C18:1) [periplasm] | several | - | WP_015403025.1 or WP_015404599.1 | -
Phosphatidylglycerophosphate transport via ABC system (n-C12:0, periplasm) | ATP [cytosol] + H2O [cytosol] + Phosphatidylglycerophosphate (didodecanoyl, n-C12:0) [cytosol] => ADP [cytosol] + H+ [cytosol] + Phosphate [cytosol] + Phosphatidylglycerophosphate (didodecanoyl, n-C12:0) [periplasm] | several | - | WP_015402686.1 or WP_015403025.1 or WP_015404599.1 | -
Phosphatidylglycerophosphate transport via ABC system (n-C14:0, periplasm) | ATP [cytosol] + H2O [cytosol] + Phosphatidylglycerophosphate (ditetradecanoyl, n-C14:0) [cytosol] => ADP [cytosol] + H+ [cytosol] + Phosphate [cytosol] + Phosphatidylglycerophosphate (ditetradecanoyl, n-C14:0) [periplasm] | several | - | WP_015403025.1 or WP_015404599.1 | -
Phosphatidylglycerophosphate transport via ABC system (n-C14:1, periplasm) | ATP [cytosol] + H2O [cytosol] + Phosphatidylglycerophosphate (ditetradec-7-enoyl, n-C14:1) [cytosol] => ADP [cytosol] + H+ [cytosol] + Phosphate [cytosol] + Phosphatidylglycerophosphate (ditetradec-7-enoyl, n-C14:1) [periplasm] | several | - | WP_015403025.1 or WP_015404599.1 | -
Phosphatidylglycerophosphate transport via ABC system (n-C16:0, periplasm) | ATP [cytosol] + H2O [cytosol] + Phosphatidylglycerophosphate (dihexadecanoyl, n-C16:0) [cytosol] => ADP [cytosol] + H+ [cytosol] + Phosphate [cytosol] + Phosphatidylglycerophosphate (dihexadecanoyl, n-C16:0) [periplasm] | several | - | WP_015402686.1 or WP_015403025.1 or WP_015404599.1 | -
Phosphatidylglycerophosphate transport via ABC system (n-C16:1, periplasm) | ATP [cytosol] + H2O [cytosol] + Phosphatidylglycerophosphate (dihexadec-9-enoyl, n-C16:1) [cytosol] => ADP [cytosol] + H+ [cytosol] + Phosphate [cytosol] + Phosphatidylglycerophosphate (dihexadec-9-enoyl, n-C16:1) [periplasm] | several | - | WP_015402686.1 or WP_015403025.1 or WP_015404599.1 | -
Phosphatidylglycerophosphate transport via ABC system (n-C18:0, periplasm) | ATP [cytosol] + H2O [cytosol] + Phosphatidylglycerophosphate (dioctadecanoyl, n-C18:0) [cytosol] => ADP [cytosol] + H+ [cytosol] + Phosphate [cytosol] + Phosphatidylglycerophosphate (dioctadecanoyl, n-C18:0) [periplasm] | several | - | WP_015402686.1 or WP_015403025.1 or WP_015404599.1 | -
Phosphatidylglycerophosphate transport via ABC system (n-C18:1, periplasm) | ATP [cytosol] + H2O [cytosol] + Phosphatidylglycerophosphate (dioctadec-11-enoyl, n-C18:1) [cytosol] => ADP [cytosol] + H+ [cytosol] + Phosphate [cytosol] + Phosphatidylglycerophosphate (dioctadec-11-enoyl, n-C18:1) [periplasm] | several | - | WP_015402686.1 or WP_015403025.1 or WP_015404599.1 | -
Protoheme transport via ABC system (periplasm) | ATP [cytosol] + H2O [cytosol] + Protoheme [cytosol] => ADP [cytosol] + H+ [cytosol] + Phosphate [cytosol] + Protoheme [periplasm] | several | 3.6.3.41 | WP_015402907.1 and WP_015402908.1 and WP_015403895.1 | -
Phosphate transport in via three Na+ symporter (periplasm) | 3 Sodium [periplasm] + Phosphate [periplasm] => 3 Sodium [cytosol] + Phosphate [cytosol] | several | - | WP_015402871.1 | -
H+/Propionate symporter (periplasm) | H+ [periplasm] + Propionate (n-C3:0) [periplasm] => H+ [cytosol] + Propionate (n-C3:0) [cytosol] | several | - | WP_015403948.1 | -
Na+/Propionate symporter (periplasm) | Sodium [periplasm] + Propionate (n-C3:0) [periplasm] => Sodium [cytosol] + Propionate (n-C3:0) [cytosol] | several | - | WP_015403948.1 | -
Propanol transport in via proton symport (periplasm) | H+ [periplasm] + 1-Propanol [periplasm] => H+ [cytosol] + 1-Propanol [cytosol] | several | - | - | -
L-proline transport via ABC system (periplasm) | ATP [cytosol] + H2O [cytosol] + L-Proline [periplasm] => ADP [cytosol] + H+ [cytosol] + Phosphate [cytosol] + L-Proline [cytosol] | several | - | (WP_015404392.1 and WP_015404393.1 and WP_015404394.1) or (WP_015403763.1 and WP_015403764.1 and WP_015403765.1 and WP_015403766.1) | -
L-proline reversible transport via proton symport (periplasm) | H+ [periplasm] + L-Proline [periplasm] <=> H+ [cytosol] + L-Proline [cytosol] | several | - | WP_015403233.1 | -
L-Prolinylglycine (Pro-Gly) transport via ABC system (periplasm) | ATP [cytosol] + H2O [cytosol] + L-Prolinylglycine [periplasm] => ADP [cytosol] + H+ [cytosol] + Phosphate [cytosol] + L-Prolinylglycine [cytosol] | several | - | - | -
Pyruvate reversible transport via proton symport (periplasm) | H+ [periplasm] + Pyruvate [periplasm] <=> H+ [cytosol] + Pyruvate [cytosol] | several | - | WP_015403948.1 | -
Pyruvate transport via sodium symport | Sodium [periplasm] + Pyruvate [periplasm] => Sodium [cytosol] + Pyruvate [cytosol] | several | - | WP_015403948.1 | -
D-ribose transport via ABC system (periplasm) | ATP [cytosol] + H2O [cytosol] + D-Ribose [periplasm] => ADP [cytosol] + H+ [cytosol] + Phosphate [cytosol] + D-Ribose [cytosol] | several | 3.6.3.17 | WP_015405664.1 | -
Salmochelin S4 transport via ABC system periplasm | ATP [cytosol] + H2O [cytosol] + Salmochelin-S4 [cytosol] => ADP [cytosol] + H+ [cytosol] + Phosphate [cytosol] + Salmochelin-S4 [periplasm] | several | - | WP_015403024.1 | -
L-threonine transport via ABC system (periplasm) | ATP [cytosol] + H2O [cytosol] + L-Threonine [periplasm] => ADP [cytosol] + H+ [cytosol] + Phosphate [cytosol] + L-Threonine [cytosol] | several | - | (WP_015403543.1 and WP_015405059.1 and WP_015405452.1 and WP_015405453.1 and WP_015405454.1) or (WP_015403543.1 and WP_015405451.1 and WP_015405452.1 and WP_015405453.1 and WP_015405454.1) or (WP_015405451.1 and WP_015405452.1 and WP_015405453.1 and WP_015405454.1 and WP_041917100.1) | -
Toluene transport in via proton symport | H+ [periplasm] + Toluene [periplasm] => H+ [cytosol] + Toluene [cytosol] | several | - | - | -
L-valine transport via ABC system (periplasm) | ATP [cytosol] + H2O [cytosol] + L-Valine [periplasm] => ADP [cytosol] + H+ [cytosol] + Phosphate [cytosol] + L-Valine [cytosol] | several | - | (WP_015403763.1 and WP_015403764.1 and WP_015403765.1 and WP_015403766.1) or (WP_015402376.1 and WP_015402377.1 and WP_015402378.1 and WP_015402379.1 and WP_015405451.1) or (WP_015403543.1 and WP_015405059.1 and WP_015405452.1 and WP_015405453.1 and WP_015405454.1) or (WP_015403543.1 and WP_015405451.1 and WP_015405452.1 and WP_015405453.1 and WP_015405454.1) or (WP_015405451.1 and WP_015405452.1 and WP_015405453.1 and WP_015405454.1 and WP_041917100.1) | -
Xanthine transport in via proton symport (periplasm) | H+ [periplasm] + Xanthine [periplasm] => H+ [cytosol] + Xanthine [cytosol] | several | - | WP_015403567.1 | -
Xanthine reversible transport (periplasm) | Xanthine [periplasm] <=> Xanthine [cytosol] | several | - | - | -
Indole transport via proton symport, irreversible (periplasm) | H+ [cytosol] + Indole [cytosol] => H+ [periplasm] + Indole [periplasm] | several | - | WP_015404768.1 or WP_083907216.1 or (WP_015404767.1 and WP_015404768.1) or (WP_015403989.1 and WP_015404767.1 and WP_015404768.1) or (WP_015403989.1 and WP_015404768.1 and WP_015405089.1) | -
Indole transport via proton symport, reversible (periplasm) | H+ [periplasm] + Indole [periplasm] <=> H+ [cytosol] + Indole [cytosol] | several | - | - | -